Organism: Amborella trichopoda
Source: MapMan bin assignment (PLAZA 5.0)

Genes assigned to this bin (8):
ATR0561G105, ATR0598G108, ATR0598G223, ATR0598G247, ATR0598G315, ATR0787G055, ATR1098G057, ATR1098G115

MapMan bin: Amino acid metabolism > degradation > aromatic amino acid > aromatic amino acid decarboxylase
Identifier: 4.2.8.3
Parent bin: Amino acid metabolism > degradation > aromatic amino acid
